Pathway: Carbon fixation in photosynthetic organisms - Herpetosiphon aurantiacus
KEGG pathway hau00710
Organism: Herpetosiphon aurantiacus (Prokaryotes > Bacteria > Chloroflexota > Herpetosiphon)
The steps and any description are KEGG's general ones. This genome's genes are matched to them by orthology.
Class: Metabolism > Energy metabolism

CAM (Crassulacean acid metabolism), dark (module M00168, complete in this genome)
(1) Phosphoenolpyruvate + CO2 => Oxaloacetate. Orthophosphate + Oxaloacetate <=> H2O + Phosphoenolpyruvate + CO2 (R00345, EC 4.1.1.31). Catalysed by phosphoenolpyruvate carboxylase: Haur_0808, Haur_4237.
(2) Oxaloacetate => (S)-Malate. (S)-Malate + NAD+ <=> Oxaloacetate + NADH + H+ (R00342, EC 1.1.1.37). Catalysed by malate dehydrogenase: Haur_4206.

Reductive pentose phosphate cycle (Calvin cycle) (module M00165, partly present)
(1) CO2 + D-Ribulose 1,5-bisphosphate => 3-Phospho-D-glycerate. Reaction R00024. No gene is listed for this step.
(2) 3-Phospho-D-glycerate => 3-Phospho-D-glyceroyl phosphate. ATP + 3-Phospho-D-glycerate <=> ADP + 3-Phospho-D-glyceroyl phosphate (R01512, EC 2.7.2.3). Catalysed by phosphoglycerate kinase: Haur_4845.
(3) 3-Phospho-D-glyceroyl phosphate => D-Glyceraldehyde 3-phosphate. D-Glyceraldehyde 3-phosphate + Orthophosphate + NAD+ <=> 3-Phospho-D-glyceroyl phosphate + NADH + H+ (R01061, EC 1.2.1.12). Catalysed by glyceraldehyde 3-phosphate dehydrogenase (phosphorylating): Haur_4700.
(4) D-Glyceraldehyde 3-phosphate <=> Glycerone phosphate (R01015, EC 5.3.1.1). Catalysed by triosephosphate isomerase (TIM): Haur_1923.
(5) D-Glyceraldehyde 3-phosphate + Glycerone phosphate => D-Fructose 1,6-bisphosphate. D-Fructose 1,6-bisphosphate <=> Glycerone phosphate + D-Glyceraldehyde 3-phosphate (R01068, EC 4.1.2.13). Catalysed by fructose-bisphosphate aldolase, class I: Haur_2944.
(6) D-Fructose 1,6-bisphosphate => D-Fructose 6-phosphate. D-Fructose 1,6-bisphosphate + H2O <=> D-Fructose 6-phosphate + Orthophosphate (R00762, EC 3.1.3.11). Catalysed by fructose-1,6-bisphosphatase II: Haur_3378.
(7) D-Fructose 6-phosphate + D-Glyceraldehyde 3-phosphate <=> D-Erythrose 4-phosphate + D-Xylulose 5-phosphate (R01067, EC 2.2.1.1). Catalysed by transketolase: Haur_0487.
(8) D-Erythrose 4-phosphate + Glycerone phosphate => Sedoheptulose 1,7-bisphosphate. Sedoheptulose 1,7-bisphosphate <=> Glycerone phosphate + D-Erythrose 4-phosphate (R01829, EC 4.1.2.13). Catalysed by fructose-bisphosphate aldolase, class I: Haur_2944.
(9) From the product of step 7: D-Erythrose 4-phosphate + D-Fructose 6-phosphate => Sedoheptulose 7-phosphate + D-Glyceraldehyde 3-phosphate. Sedoheptulose 7-phosphate + D-Glyceraldehyde 3-phosphate <=> D-Erythrose 4-phosphate + D-Fructose 6-phosphate (R08575, EC 2.2.1.2). Catalysed by transaldolase: Haur_4411.
(10) From the product of step 8: Sedoheptulose 1,7-bisphosphate => Sedoheptulose 7-phosphate. Reaction R01845. No gene is listed for this step.
(11) Sedoheptulose 7-phosphate + D-Glyceraldehyde 3-phosphate <=> D-Ribose 5-phosphate + D-Xylulose 5-phosphate (R01641, EC 2.2.1.1). Catalysed by transketolase: Haur_0487.
(12) D-Ribose 5-phosphate <=> D-Ribulose 5-phosphate (R01056, EC 5.3.1.6). Catalysed by ribose 5-phosphate isomerase B: Haur_0488.
(13) From the product of step 11: D-Xylulose 5-phosphate => D-Ribulose 5-phosphate. D-Ribulose 5-phosphate <=> D-Xylulose 5-phosphate (R01529, EC 5.1.3.1). Catalysed by ribulose-phosphate 3-epimerase: Haur_2292.
(14) D-Ribulose 5-phosphate => D-Ribulose 1,5-bisphosphate. Reaction R01523. No gene is listed for this step.

Further reactions
* Oxaloacetate => Phosphoenolpyruvate. ATP + Oxaloacetate <=> ADP + Phosphoenolpyruvate + CO2 (R00341, EC 4.1.1.49). Catalysed by phosphoenolpyruvate carboxykinase (ATP): Haur_4076.

Modules complete in this genome
* CAM (Crassulacean acid metabolism), dark (M00168)
